A KEGG organism pathway
Organism: Thermaerobacter sp. FW80 (Prokaryotes > Bacteria > Clostridia > Thermaerobacter)
Derived from the reference map by orthology, which does not show that the pathway is active here.

[Reactions]
  di-trans,poly-cis-Undecaprenyl diphosphate => di-trans,poly-cis-Undecaprenyl phosphate. di-trans,poly-cis-Undecaprenyl diphosphate + H2O <=> di-trans,poly-cis-Undecaprenyl phosphate + Orthophosphate (R05627, EC 3.6.1.27). Catalysed by undecaprenyl-diphosphatase: E1B22_08870.
  UDP-N-acetyl-D-glucosamine + di-trans,poly-cis-Undecaprenyl phosphate => N-Acetyl-alpha-D-glucosaminyl-diphospho-ditrans,octacis-undecaprenol. UDP-N-acetyl-D-glucosamine + di-trans,poly-cis-Undecaprenyl phosphate <=> N-Acetyl-alpha-D-glucosaminyl-diphospho-ditrans,octacis-undecaprenol + UMP (R12859, EC 2.7.8.33). Catalysed by UDP-GlcNAc:undecaprenyl-phosphate/decaprenyl-phosphate GlcNAc-1-phosphate transferase: E1B22_04365.
  N-Acetyl-alpha-D-glucosaminyl-diphospho-ditrans,octacis-undecaprenol + UDP-N-acetyl-D-mannosamine => N-Acetyl-beta-D-mannosaminyl-(1->4)-N-acetyl-alpha-D-glucosaminyl-diphospho-ditrans,octacis-undecaprenol. UDP-N-acetyl-D-mannosamine + N-Acetyl-alpha-D-glucosaminyl-diphospho-ditrans,octacis-undecaprenol <=> N-Acetyl-beta-D-mannosaminyl-(1->4)-N-acetyl-alpha-D-glucosaminyl-diphospho-ditrans,octacis-undecaprenol + UDP (R06129, EC 2.4.1.187). Catalysed by N-acetylglucosaminyldiphosphoundecaprenol N-acetyl-beta-D-mannosaminyltransferase: E1B22_06875.
  CDP-glycerol + 4-O-[(2R)-1-Glycerophospho]-N-acetyl-beta-D-mannosaminyl-(1->4)-N-acetyl-alpha-D-glucosaminyl-diphospho-ditrans,octacis-undecaprenol => PolyGroP-WTA. n CDP-glycerol + 4-O-[(2R)-1-Glycerophospho]-N-acetyl-beta-D-mannosaminyl-(1->4)-N-acetyl-alpha-D-glucosaminyl-diphospho-ditrans,octacis-undecaprenol <=> n CMP + PolyGroP-WTA (R12861, EC 2.7.8.12). Catalysed by CDP-glycerol glycerophosphotransferase: E1B22_06945.
  UDP-D-glucose + 1,2-Diacyl-sn-glycerol => alpha-Glc-DAG. UDP-D-glucose + 1,2-Diacyl-sn-glycerol <=> UDP + alpha-Glc-DAG (R12902, EC 2.4.1.337). Catalysed by 1,2-diacylglycerol 3-alpha-glucosyltransferase: E1B22_09635.

[Other genes on the map]
  E1B22_02695: LytR family transcriptional regulator [K01005; EC 2.7.8.-]
  E1B22_07290: LytR family transcriptional regulator [K01005; EC 2.7.8.-]

[Compounds on the reference map, across all species]
UDP-N-acetyl-alpha-D-glucosamine; Choline; D-Alanine; CDP-choline; Phosphatidylglycerol; CDP-glycerol; Choline phosphate; 1,2-Diacyl-sn-glycerol; CDP-ribitol; di-trans,poly-cis-Undecaprenyl diphosphate; UDP-2-acetamido-4-dehydro-2,6-dideoxyglucose; di-trans,poly-cis-Undecaprenyl phosphate; N-Acetyl-beta-D-mannosaminyl-(1->4)-N-acetyl-alpha-D-glucosaminyl-diphospho-ditrans,octacis-undecaprenol; UDP-D-glucose; UDP-D-galactose; UDP-N-acetyl-D-glucosamine; UDP-N-acetyl-D-galactosamine; UDP-N-acetyl-D-mannosamine; beta-GlcNAc-P-undecaprenol; N-Acetyl-alpha-D-glucosaminyl-diphospho-ditrans,octacis-undecaprenol; 4-O-[(2R)-1-Glycerophospho]-N-acetyl-beta-D-mannosaminyl-(1->4)-N-acetyl-alpha-D-glucosaminyl-diphospho-ditrans,octacis-undecaprenol; PolyGroP-WTA; alpha-Glycosylated WTA; Und-PP-GlcNAc-ManNAc-GroP-RboP; PolyRboP-WTA; beta-Glycosylated WTA; (Ala)1 (Glc)1 (GlcNAc)1 (Gro)1 (ManNAc)1 (Rib-ol)2 (*)1 (P)3 (PP-Und)1; (GlcNAc)1 (Gro)2 (ManNAc)1 (P)2 (PP-Und)1; (GlcNAc)1 (Gro)2 (ManNAc)1 (Rib-ol)1 (*)1 (P)3 (PP-Und)1; alpha-O-GlcNAcylated WTA; (Ala)1 (GlcNAc)2 (Gro)2 (ManNAc)1 (Rib-ol)1 (*)1 (P)3 (PP-Und)1; beta-O-GlcNAcylated WTA; (Ala)1 (GlcNAc)2 (Gro)2 (ManNAc)1 (Rib-ol)1 (*)1 (P)3 (PP-Und)1; (GlcNAc)2 (Gro)2 (ManNAc)1 (Rib-ol)1 (*)1 (P)3 (PP-Und)1; (Ala)1 (GlcNAc)2 (Gro)2 (ManNAc)1 (Rib-ol)1 (*)1 (P)3 (PP-Und)1; (Ala)1 (Glc)1 (GlcNAc)1 (Gro)2 (ManNAc)1 (*)1 (P)2 (PP-Und)1; beta-Glc-DAG; Glc2-DAG; GroP-Glc2DAG; Polyglycerolphosphate lipoteichoic acid; (DAG)1 (Glc)2 (GlcNAc)1 (Gro)2 (*)1 (P)2; (Ala)1 (DAG)1 (Glc)2 (GlcNAc)1 (Gro)2 (*)1 (P)2; alpha-Glc-DAG; GalGlc-DAG; GroP-Gal-Glc-DAG; Polyglycerolphosphate lipoteichoic acid; Und-P-Gal; (DAG)1 (Gal)2 (Glc)1 (Gro)2 (*)1 (P)2; (Ala)1 (DAG)1 (Gal)2 (Glc)1 (Gro)2 (*)1 (P)2; UDP-AATGal; (FucNAc4N)1 (PP-Und)1; (FucNAc4N)1 (Glc)1 (PP-Und)1; (FucNAc4N)1 (Glc)1 (Rib-ol)1 (P)1 (PP-Und)1; (FucNAc4N)1 (GalNAc)1 (Glc)1 (Rib-ol)1 (P)1 (PP-Und)1; (FucNAc4N)1 (GalNAc)2 (Glc)1 (Rib-ol)1 (P)1 (PP-Und)1; (Cho)1 (FucNAc4N)1 (GalNAc)2 (Glc)1 (Rib-ol)1 (P)2 (PP-Und)1; (Cho)2 (FucNAc4N)1 (GalNAc)2 (Glc)1 (Rib-ol)1 (P)3 (PP-Und)1; (Cho)4 (FucNAc4N)2 (GalNAc)4 (Glc)2 (Rib-ol)2 (*)1 (P)6 (PP-Und)1; (Cho)4 (DAG)1 (FucNAc4N)2 (GalNAc)4 (Glc)3 (Rib-ol)2 (*)1 (P)6

The pathway described above: Teichoic acid biosynthesis - Thermaerobacter sp. FW80
KEGG pathway thef00552
Class: Metabolism > Glycan biosynthesis and metabolism

Teichoic acids (TAs) are a class of cell surface glycopolymers found in the cell wall of Gram-positive bacteria. They are anionic polymers consisting of glycerol phosphate (GroP) or ribitol phosphate (RboP) repeat units linked by phosphodiester bonds. There are two types of teichoic acids: wall teichoic acid (WTA), which is attached to peptidoglycan by a disaccharide linkage unit, and lipoteichoic acid (LTA), which is attached to the plasma membrane by the Glc-DAG anchor. The repat units of both WTA and LTA may further be modified by glycosyl residues and/or D-alanine esters, generating structural variations.

[Related pathways]
  Glycerolipid metabolism; Terpenoid backbone biosynthesis
